L-proline degradation into L-glutamate in Paramagnetospirillum magnetotacticum MS-1

Class: Amino-acid degradation. Proteins placed by automatic annotation (unreviewed entries).

Sub-pathway: L-glutamate from L-proline
Step 2 of 2: L-glutamate gamma-semialdehyde dehydrogenase (EC 1.2.1.88); proline dehydrogenase (EC 1.5.5.2). Genes: CCC_02370 (A0A0C2YW39)
  L-glutamate 5-semialdehyde + NAD(+) + H2O = L-glutamate + NADH + 2 H(+) [RHEA:30235]
  L-proline + a quinone = (S)-1-pyrroline-5-carboxylate + a quinol + H(+) [RHEA:23784]
